# RNA polymerase - Pseudoalteromonas tunicata
KEGG pathway ptu03020
Organism: Pseudoalteromonas tunicata (Prokaryotes > Bacteria > other Gammaproteobacteria > Pseudoalteromonas)
Projected from a reference pathway through KEGG orthologs, so not all of it need apply to this organism.
Class: Genetic Information Processing > Transcription

[Genes]
rpoB (PTUN_a3931): DNA-directed RNA polymerase subunit beta [K03043; EC 2.7.7.6]
rpoC (PTUN_a3930): DNA-directed RNA polymerase subunit beta' [K03046; EC 2.7.7.6]
rpoA (PTUN_a0313): DNA-directed RNA polymerase subunit alpha [K03040; EC 2.7.7.6]
rpoZ (PTUN_a3855): DNA-directed RNA polymerase subunit omega [K03060; EC 2.7.7.6]
